A KEGG organism pathway
Organism: Leucobacter denitrificans (Prokaryotes > Bacteria > Actinomycetota > Leucobacter)
Derived from the reference map by orthology, which does not show that the pathway is active here.

Reactions:
  2-Oxo-3-hydroxy-4-phosphobutanoate <=> O-Phospho-4-hydroxy-L-threonine. O-Phospho-4-hydroxy-L-threonine + 2-Oxoglutarate <=> 2-Oxo-3-hydroxy-4-phosphobutanoate + L-Glutamate (R05085, EC 2.6.1.52). Catalysed by phosphoserine aminotransferase: H9L06_09780.
  O-Phospho-4-hydroxy-L-threonine => 4-Hydroxy-L-threonine. O-Phospho-4-hydroxy-L-threonine + H2O <=> 4-Hydroxy-L-threonine + Orthophosphate (R05086, EC 4.2.3.1). Catalysed by threonine synthase: H9L06_03235, H9L06_08200.
  Pyridoxal => Pyridoxal phosphate. ATP + Pyridoxal <=> ADP + Pyridoxal phosphate (R00174, EC 2.7.1.35). Catalysed by pyridoxine kinase: pdxY (H9L06_02650).
  Pyridoxal <=> 4-Pyridoxolactone. Pyridoxal + NAD+ <=> 4-Pyridoxolactone + NADH + H+ (R01707, EC 1.1.1.107). Catalysed by pyridoxal 4-dehydrogenase: H9L06_08480.
  4-Pyridoxolactone => 4-Pyridoxate. 4-Pyridoxolactone + H2O <=> 4-Pyridoxate (R02992, EC 3.1.1.27). Catalysed by 4-pyridoxolactonase: H9L06_08475.
  3-Hydroxy-2-methylpyridine-5-carboxylate => 2-(Acetamidomethylene)succinate. 3-Hydroxy-2-methylpyridine-5-carboxylate + Oxygen + NADH + H+ <=> 2-(Acetamidomethylene)succinate + NAD+ (R03385, EC 1.14.13.242). Catalysed by 2-methyl-3-hydroxypyridine 5-carboxylic acid dioxygenase: H9L06_08485.
  2-(Acetamidomethylene)succinate => Succinate semialdehyde. 2-(Acetamidomethylene)succinate + 2 H2O <=> Acetate + Succinate semialdehyde + Ammonia + CO2 (R01649, EC 3.5.1.29). Catalysed by 2-(acetamidomethylene)succinate hydrolase: H9L06_08505.
  3-Hydroxy-2-methylpyridine-5-carboxylate => 2-(Acetamidomethylene)succinate. 3-Hydroxy-2-methylpyridine-5-carboxylate + Oxygen + NADPH + H+ <=> 2-(Acetamidomethylene)succinate + NADP+ (R03386, EC 1.14.13.242). Catalysed by 2-methyl-3-hydroxypyridine 5-carboxylic acid dioxygenase: H9L06_08485.
  Pyridoxine => Pyridoxine phosphate. ATP + Pyridoxine <=> ADP + Pyridoxine phosphate (R01909, EC 2.7.1.35). Catalysed by pyridoxine kinase: pdxY.
  Pyridoxamine => Pyridoxamine phosphate. ATP + Pyridoxamine <=> ADP + Pyridoxamine phosphate (R02493, EC 2.7.1.35). Catalysed by pyridoxine kinase: pdxY.

Name of this pathway: Vitamin B6 metabolism - Leucobacter denitrificans
KEGG pathway ldn00750
Class: Metabolism > Metabolism of cofactors and vitamins
